Organism: Micromonospora viridifaciens. Proteins placed by automatic annotation (unreviewed entries).

Member. Genes: GA0074695_3258 (A0A1C4XFL9)
  C-terminal L-cysteinyl-[HypE protein] + carbamoyl phosphate + ATP + H2O = C-terminal S-carboxamide-L-cysteinyl-[HypE protein] + AMP + phosphate + diphosphate + H(+) [RHEA:55636]

Pathway: [NiFe] hydrogenase maturation (protein modification) in Micromonospora viridifaciens.
